Mismatch repair - Desulfuromonas versatilis
KEGG pathway dve03430
Organism: Desulfuromonas versatilis (Prokaryotes > Bacteria > Thermodesulfobacteriota > Desulfuromonas)
Derived from the reference map by orthology, which does not show that the pathway is active here.
Class: Genetic Information Processing > Replication and repair

DNA mismatch repair (MMR) is a highly conserved biological pathway that plays a key role in maintaining genomic stability. MMR corrects DNA mismatches generated during DNA replication, thereby preventing mutations from becoming permanent in dividing cells. MMR also suppresses homologous recombination and was recently shown to play a role in DNA damage signaling. Defects in MMR are associated with genome-wide instability, predisposition to certain types of cancer including HNPCC, resistance to certain chemotherapeutic agents, and abnormalities in meiosis and sterility in mammalian systems. The Escherichia coli MMR pathway has been extensively studied and is well characterized. In E. coli, the mismatch-activated MutS-MutL-ATP complex licenses MutH to incise the nearest unmethylated GATC sequence. UvrD and an exonuclease generate a gap. This gap is filled by pol III and DNA ligase. The GATC sites are then methylated by Dam. Several human MMR proteins have been identified based on their homology to E. coli MMR proteins. These include human homologs of MutS and MutL. Although E. coli MutS and MutL proteins are homodimers, human MutS and MutL homologs are heterodimers. The role of hemimethylated dGATC sites as a signal for strand discrimination is not conserved from E. coli to human. Human MMR is presumed to be nick-directed in vivo, and is thought to discriminate daughter and template strands using a strand-specific nick.

Genes:
  mutS (DESUT3_18770): DNA mismatch repair protein MutS [K03555]
  mutS2 (DESUT3_35640): endonuclease MutS2 [K07456]
  mutL (DESUT3_22250): DNA mismatch repair protein MutL [K03572]
  pcrA (DESUT3_37940): DNA helicase [K03657; EC 5.6.2.4]
  xseA (DESUT3_28240): exodeoxyribonuclease 7 large subunit [K03601; EC 3.1.11.6]
  xseB (DESUT3_28220): exodeoxyribonuclease 7 small subunit [K03602; EC 3.1.11.6]
  recJ (DESUT3_24970): single-stranded-DNA-specific exonuclease RecJ [K07462; EC 3.1.-.-]
  ssb-2 (DESUT3_32040): single-stranded DNA-binding protein [K03111]
  DESUT3_01150: DNA-directed DNA polymerase [K02337; EC 2.7.7.7]
  dnaE (DESUT3_23090): DNA-directed DNA polymerase [K02337; EC 2.7.7.7]
  dnaN (DESUT3_00080): DNA polymerase III subunit beta [K02338; EC 2.7.7.7]
  DESUT3_02010: hypothetical protein [K02343; EC 2.7.7.7]
  holA (DESUT3_21810): DNA polymerase III subunit delta [K02340; EC 2.7.7.7]
  holB (DESUT3_22030): DNA polymerase III subunit delta' [K02341; EC 2.7.7.7]
  DESUT3_09430: DNA polymerase III subunit epsilon [K02342; EC 2.7.7.7]
  DESUT3_18870: DNA polymerase III subunit chi [K02339; EC 2.7.7.7]
  ligA_1 (DESUT3_10200): DNA ligase [K01972; EC 6.5.1.2]
  ligA_2 (DESUT3_17770): DNA ligase [K01972; EC 6.5.1.2]
